EMBL GEMs Aggregatibacter actinomycetemcomitans 624, a genome-scale metabolic model of Aggregatibacter actinomycetemcomitans 624: subsystems with one or two reactions
The model file names no subsystems; reactions are grouped by the subsystem or pathway that their identifiers have in BiGG, VMH, KEGG or MetaCyc, so a group may be only a fragment of its pathway.

1. Acetyl-CoA synthase (propionate), EC 6.2.1.17
   ATP + Coenzyme A + Propionate (n-C3:0) -> AMP + Propanoyl-CoA + Diphosphate  (cytosol)
Subsystem: Propanoate metabolism

1. 4 amino 5 hydroxymethyl 2 methylpyrimidine synthetase
   5-amino-1-(5-phospho-D-ribosyl)imidazole + 2 H+ -> 4-Amino-5-hydroxymethyl-2-methylpyrimidine + Glycolaldehyde + Phosphate  (cytosol)
Subsystem: Thiamine metabolism

1. Phosphoribosylaminoimidazole carboxylase, EC 4.1.1.21
   5-amino-1-(5-phospho-D-ribosyl)imidazole + CO2 <-> 5-amino-1-(5-phospho-D-ribosyl)imidazole-4-carboxylate + H+  (cytosol)
Subsystem: IMP Biosynthesis

1. Alcohol dehydrogenase  glycerol  NADP, EC 1.1.1.72
   D-Glyceraldehyde + H+ + Nicotinamide adenine dinucleotide phosphate - reduced -> Glycerol + Nicotinamide adenine dinucleotide phosphate  (cytosol)
   Genes: WP_005549596.1
2. Dihydroxyacetone kinase, EC 2.7.1.29
   ATP + Dihydroxyacetone -> ADP + Dihydroxyacetone phosphate + H+  (cytosol)
   Genes: WP_005537607.1
Subsystem: Glycerolipid metabolism

1. Aldehyde dehydrogenase  formaldehyde  NAD, EC 1.2.1.46
   Formaldehyde + H2O + Nicotinamide adenine dinucleotide -> Formate + 2 H+ + Nicotinamide adenine dinucleotide - reduced  (cytosol)
   Genes: WP_005542724.1
Subsystem: Redox Metabolism

1. Arabinose reductase, EC 1.1.1.2, 1.1.1.21
   L-Arabinose + H+ + Nicotinamide adenine dinucleotide phosphate - reduced <-> Nicotinamide adenine dinucleotide phosphate + L Arabinitol  (cytosol)
   Genes: WP_032997144.1
2. Inositol catabolic reactions  lumped
   ATP + 2-Inosose -> ADP + Dihydroxyacetone phosphate + 2 H+ + Malonate semialdehyde  (cytosol)
Subsystem: Carbohydrates and related molecules

1. L-arginine transport via ABC system, EC 3.6.3.21
   ATP [cytosol] + H2O [cytosol] + L-Arginine [extracellular space] -> ADP [cytosol] + L-Arginine [cytosol] + H+ [cytosol] + Phosphate [cytosol]
   Genes: WP_005538935.1 and WP_005546806.1 and WP_061866567.1 and WP_061866568.1
Subsystem: ATP-driven transport

1. Adenylate kinase
   CMP + CTP <-> 2 CDP  (cytosol)
   Genes: WP_005539257.1
2. Adenylate kinase
   CTP + DCMP <-> CDP + DCDP  (cytosol)
   Genes: WP_005539257.1
Subsystem: Nucleotides

1. DHORD3, EC 1.3.3.1
   (S)-Dihydroorotate + Menaquinone 6 <-> Orotate + Menaquinol 6  (cytosol)
Subsystem: UTP/CTP de novo Synthesis

1. Fatty acid  CoA ligase  hexadecanoate, EC 6.2.1.3
   ATP + Coenzyme A + Hexadecanoate (n-C16:0) -> AMP + Palmitoyl-CoA (n-C16:0CoA) + Diphosphate  (cytosol)
   Genes: WP_061866580.1
Subsystem: Fatty acid activation

1. FADOX
   Flavin adenine dinucleotide reduced + Menaquinone 6 -> Flavin adenine dinucleotide oxidized + Menaquinol 6  (cytosol)
Subsystem: Respiratory chain

1. D Fructose 1 phosphate D glyceraldehyde 3 phosphate lyase, EC 4.1.2.13
   D-Fructose 1-phosphate <-> Dihydroxyacetone phosphate + D-Glyceraldehyde  (cytosol)
   Genes: WP_005544324.1
Subsystem: Fructose and mannose metabolism

1. FmnRD dependent monooxygenase  methanesulfonate
   Methanesulfonate + O2 + Flavin mononucleotide reduced -> Formaldehyde + FMN + H+ + H2O + Sulfite  (cytosol)
2. Sulfite reductase  NADPH2, EC 1.8.1.2
   4 H+ + 3 Nicotinamide adenine dinucleotide phosphate - reduced + Sulfite -> 3 H2O + Hydrogen sulfide + 3 Nicotinamide adenine dinucleotide phosphate  (cytosol)
   Genes: WP_005539575.1
Subsystem: Phosphate and sulfur

1. Flavodoxin reductase (NADPH)
   2 Flavodoxin semi oxidized + Nicotinamide adenine dinucleotide phosphate - reduced -> 2 Flavodoxin reduced + H+ + Nicotinamide adenine dinucleotide phosphate  (cytosol)
   Genes: WP_005540880.1 and WP_005542265.1
Subsystem: Iron uptake and metabolism

1. FMN reductase  NADPH dependent
   FMN + H+ + Nicotinamide adenine dinucleotide phosphate - reduced -> Nicotinamide adenine dinucleotide phosphate + Flavin mononucleotide reduced  (cytosol)
   Genes: WP_005541921.1
Subsystem: Membrane bioenergetics

1. Glycerol-3-phosphate dehydrogenase (FAD), EC 1.1.99.5
   Flavin adenine dinucleotide oxidized + Glycerol 3-phosphate -> Dihydroxyacetone phosphate + Flavin adenine dinucleotide reduced  (cytosol)
   Genes: WP_005540167.1
2. Inositol 2-dehydrogenase, EC 1.1.1.18
   Myo-Inositol + Nicotinamide adenine dinucleotide -> H+ + Nicotinamide adenine dinucleotide - reduced + 2-Inosose  (cytosol)
   Genes: WP_005540031.1
Subsystem: Central Metabolism

1. Beta-glucuronidase (tryptophanyl)
   H2O + Tryptophanyl-beta-D-glucuronide -> D-Glucuronate + H+ + L-Tryptophan  (cytosol)
2. Glucuronosyltransferase (tryptophanyl)
   L-Tryptophan + UDP-D-glucuronate <-> UDP + Tryptophanyl-beta-D-glucuronide  (cytosol)
Subsystem: Galactose metabolism

1. Glycerate kinase, EC 2.7.1.31
   ATP + (R)-Glycerate -> 3-Phospho-D-glycerate + ADP + H+  (cytosol)
   Genes: WP_005594873.1
Subsystem: Glyoxylate Metabolism

1. Glycolate oxidase, EC 1.1.3.15
   Glycolate + O2 -> Glyoxylate + Hydrogen peroxide  (cytosol)
   Genes: WP_005538747.1
2. Serine-glyoxilate aminotransferase, EC 2.6.1.45
   Glyoxylate + L-Serine <-> Glycine + Hydroxypyruvate  (cytosol)
Subsystem: Glyoxylate and dicarboxylate metabolism

1. Glyoxalase I; Ni-dependent, EC 4.4.1.5
   (R)-S-Lactoylglutathione <-> Reduced glutathione + Methylglyoxal  (cytosol)
   Genes: gloA [WP_005567670_1]
Subsystem: Calvin cycle/Pentose phosphate pathway

1. HCO3 equilibration reaction, EC 4.2.1.1
   CO2 + H2O <-> H+ + Bicarbonate  (cytosol)
   Genes: WP_005551814.1 (can also be spontaneous)
Subsystem: Butanoate metabolism

1. 2-hydroxyhepta-2,4-diene-1,7-dioate isomerase
   2-Hydroxyhepta-2-4-dienedioate <-> 2-Oxohept-3-ene-1,7-dioate  (cytosol)
   Genes: WP_005538887.1
2. 2-oxo-hept-3-ene-1,7-dioate hydratase, EC 4.2.1.-
   H2O + 2-Oxohept-3-ene-1,7-dioate -> 2,4-Dihydroxyhept-2-enedioate  (cytosol)
Subsystem: Tyrosine metabolism

1. 5-Methylcytosine aminohydrolase, EC 3.5.4.1
   H+ + H2O + 5-Methylcytosine <-> Ammonium + Thymine  (cytosol)
   Genes: WP_005543069.1
Subsystem: Nucleotide Metabolism

1. 2C-methyl-D-erythritol 2,4 cyclodiphosphate dehydratase
   2-C-methyl-D-erythritol 2,4-cyclodiphosphate + H+ -> 1-hydroxy-2-methyl-2-(E)-butenyl 4-diphosphate + H2O  (cytosol)
   Genes: ispG [WP_005542474_1]
Subsystem: Polyprenyl Metabolism

1. Myo Inositol 1 phosphate synthase, EC 5.5.1.4
   D-Glucose 6-phosphate -> 1D-myo-Inositol 1-phosphate  (cytosol)
Subsystem: Inositol phosphate metabolism

1. Methylmalonate-semialdehyde dehydrogenase (propanol), EC 1.2.1.87
   Coenzyme A + Nicotinamide adenine dinucleotide + Propanal <-> H+ + Nicotinamide adenine dinucleotide - reduced + Propanoyl-CoA  (cytosol)
Subsystem: 1 2 Propanediol Catabolism

1. Methylmalonate-semialdehyde dehydrogenase (malonic semialdehyde), EC 1.2.1.27
   Coenzyme A + Malonate semialdehyde + Nicotinamide adenine dinucleotide -> Acetyl-CoA + CO2 + Nicotinamide adenine dinucleotide - reduced  (cytosol)
   Genes: WP_005540029.1
Subsystem: Inositol Metabolism

1. Nucleoside-triphosphatase (ATP), EC 3.6.4.9
   ATP + H2O -> ADP + H+ + Phosphate  (cytosol)
   Genes: WP_005540960.1 or WP_005542243.1 or WP_005551736.1 or WP_005553373.1
2. ATP maintenance requirement, EC 3.6.1.15, 3.6.1.3, 3.6.1.5
   ATP + H2O -> ADP + H+ + Phosphate  (cytosol)
   Genes: none (spontaneous)
Subsystem: Biomass and maintenance functions

1. Phosphoribosylpyrophosphate synthetase, EC 2.7.6.1
   ATP + Alpha-D-Ribose 5-phosphate <-> AMP + H+ + 5-Phospho-alpha-D-ribose 1-diphosphate  (cytosol)
   Genes: WP_005540120.1
Subsystem: Histidine metabolism

1. Pyridoxine oxidase, EC 1.4.3.5
   O2 + Pyridoxine -> Hydrogen peroxide + Pyridoxal  (cytosol)
   Genes: WP_061866563.1
Subsystem: Vitamin B6 metabolism

1. Pyridoxal oxidase, EC 1.4.3.5
   2 Hydrogen peroxide + Pyridoxamine -> 2 H2O + Ammonium + 0.5 O2 + Pyridoxal  (cytosol)
   Genes: WP_061866563.1
Subsystem: Pyridoxine Metabolism

1. Sucrose phosphate synthase, EC 2.4.1.14
   D-Fructose 6-phosphate + UDPglucose -> H+ + Sucrose 6-phosphate + UDP  (cytosol)
   Genes: WP_005541148.1
Subsystem: Glycogen and sucrose metabolism

1. Phosphoserine:homoserine phosphotransferase
   L-Homoserine + O-Phospho-L-serine -> O-Phospho-L-homoserine + L-Serine  (cytosol)
   Genes: WP_005541210.1
Subsystem: Amino Acid Metabolism

1. Succinate transport via ABC system
   ATP [cytosol] + H2O [cytosol] + Succinate [extracellular space] -> ADP [cytosol] + H+ [cytosol] + Phosphate [cytosol] + Succinate [cytosol]
   Genes: WP_005538762.1
Subsystem: SUCC transport

1. Succinate:fumarate antiporter
   Succinate [cytosol] + Fumarate [extracellular space] <-> Fumarate [cytosol] + Succinate [extracellular space]
   Genes: WP_005539583.1 or WP_005540262.1 or WP_061866524.1
Subsystem: FUM transport

1. Hydrogen peroxide reductase (thioredoxin), EC 1.11.1.16
   Hydrogen peroxide + Reduced thioredoxin -> 2 H2O + Oxidized thioredoxin  (cytosol)
   Genes: (WP_005538088.1 and WP_005542422.1) or (WP_005538088.1 and trxA [WP_005550389_1])
Subsystem: Cofactor and Prosthetic Group Metabolism

1. L-allo-Threonine Aldolase, EC 4.1.2.5
   L-Allo-threonine -> Acetaldehyde + Glycine  (cytosol)
   Genes: WP_005537928.1
2. Threonine aldolase, EC 4.1.2.5
   L-Threonine -> Acetaldehyde + Glycine  (cytosol)
   Genes: WP_005537928.1
Subsystem: Glycine, serine, alanine, and threonine metabolism